Tetrahydrofolate biosynthesis in Trichomalopsis sarcophagae

Class: Cofactor biosynthesis. Proteins placed by automatic annotation (unreviewed entries).

Sub-pathway: 5,6,7,8-tetrahydrofolate from 7,8-dihydrofolate
Step 1 of 1: dihydrofolate reductase (EC 1.5.1.3). Genes: TSAR_006626 (A0A232EUN9)
  (6S)-5,6,7,8-tetrahydrofolate + NADP(+) = 7,8-dihydrofolate + NADPH + H(+) [RHEA:15009]
